A KEGG organism pathway
Organism: Borrelia coriaceae (Prokaryotes > Bacteria > Spirochaetota > Borrelia)
Projected from a reference pathway through KEGG orthologs, so not all of it need apply to this organism.
Only part of this genome's gene assignments is listed here.

[Reactions]
* Acetyl-CoA <=> Acetoacetyl-CoA. 2 Acetyl-CoA <=> CoA + Acetoacetyl-CoA (R00238, EC 2.3.1.9). Catalysed by acetyl-CoA C-acetyltransferase: bcCo53_000107.

The pathway described above: Valine, leucine and isoleucine degradation - Borrelia coriaceae
KEGG pathway bcoi00280
Class: Metabolism > Amino acid metabolism
